Pathway: Ribosome - Nitrosopumilus adriaticus
KEGG pathway nin03010
Organism: Nitrosopumilus adriaticus (Prokaryotes > Archaea > Nitrososphaerota > Nitrosopumilus)
Projected from a reference pathway through KEGG orthologs, so not all of it need apply to this organism.
Class: Genetic Information Processing > Translation

## Genes
NADRNF5_16srRNA1: 16S ribosomal RNA [K01977]
NADRNF5_23srRNA1: 23S ribosomal RNA [K01980]
NADRNF5_miscRNA2: 5S ribosomal RNA [K01985]
rps3ae (NADRNF5_0381): 30S ribosomal protein S3Ae [K02984]
rps4e (NADRNF5_1273): 30S ribosomal protein S4e [K02987]
rps6e (NADRNF5_2205): 30S ribosomal protein S6e [K02991]
rps8e (NADRNF5_1665): 30S ribosomal protein S8e [K02995]
NADRNF5_0449: hypothetical protein [K02962]
rps19e (NADRNF5_0259): 30S ribosomal protein S19e [K02966]
NADRNF5_1065: 30S ribosomal protein S25e [K02975]
NADRNF5_1079: 30S ribosomal protein S26e [K02976]
rps27ae (NADRNF5_1647): 30S ribosomal protein S27ae [K02977]
rps28e (NADRNF5_2034): 30S ribosomal protein S28e [K02979]
NADRNF5_0493: hypothetical protein [K02983]
rps (NADRNF5_1936): 30S ribosomal protein S2 [K02967]
rps (NADRNF5_1267): 30S ribosomal protein S3 [K02982]
rps (NADRNF5_1926): 30S ribosomal protein S4 [K02986]
rps (NADRNF5_1780): 30S ribosomal protein S5 [K02988]
rps (NADRNF5_1897): 30S ribosomal protein S7 [K02992]
rps (NADRNF5_1276): 30S ribosomal protein S8 [K02994]
rpsI (NADRNF5_1748): 30S ribosomal subunit protein S9 [K02996]
rps (NADRNF5_0897): 30S ribosomal protein S10 [K02946]
rps (NADRNF5_0434): 30S ribosomal protein S11 [K02948]
rps (NADRNF5_1898): 30S ribosomal protein S12 [K02950]
rps (NADRNF5_1925): 30S ribosomal protein S13 [K02952]
rps (NADRNF5_1275): 30S ribosomal protein S14 type Z [K02954]
rps (NADRNF5_0385): 30S ribosomal protein S15 [K02956]
rps17p (NADRNF5_1270): 30S ribosomal protein S17P [K02961]
rps (NADRNF5_1265): 30S ribosomal protein S19 [K02965]
rpl (NADRNF5_1263): 50S ribosomal protein L4 [K02930]
rpl7ae (NADRNF5_2035): 50S ribosomal protein L7Ae [K02936]
rpl10e (NADRNF5_1724): 50S ribosomal protein L10e [K02866]
NADRNF5_0690: 50S ribosomal protein L15e [K02877]
rpl18e (NADRNF5_1746): 50S ribosomal protein L18e [K02883]
rpl19e (NADRNF5_1789): 50S ribosomal protein L19e [K02885]
rpl21e (NADRNF5_0497): 50S ribosomal protein L21e [K02889]
NADRNF5_1900: Ribosomal protein L7Ae [K02908]
NADRNF5_0681: 50S ribosomal protein L31e [K02910]
rpl (NADRNF5_1788): 50S ribosomal protein L32e [K02912]
rpl37ae (NADRNF5_1740): 50S ribosomal protein L37Ae [K02921]
rpl39e (NADRNF5_0680): 50S ribosomal protein L39e [K02924]
rpl44e (NADRNF5_0312): 50S ribosomal protein L44e [K02929]
rpl (NADRNF5_1803): 50S ribosomal protein L1 [K02863]
rpl (NADRNF5_2172): 50S ribosomal protein L2 [K02886]
rpl3p (NADRNF5_1262): 50S ribosomal protein L3P [K02906]
rpl (NADRNF5_1274): 50S ribosomal protein L5 [K02931]
rpl (NADRNF5_1277): 50S ribosomal protein L6 [K02933]
rpl (NADRNF5_1804): 50S ribosomal protein L10 [K02864]
rpl (NADRNF5_1794): 50S ribosomal protein L11 [K02867]
rpl (NADRNF5_1873): 50S ribosomal protein L12 [K02869]
rpl (NADRNF5_1747): 50S ribosomal protein L13 [K02871]
rpl (NADRNF5_1271): 50S ribosomal protein L14 [K02874]
rpl15p (NADRNF5_1778): 50S ribosomal protein L15P [K02876]
rpl18p (NADRNF5_1781): 50S ribosomal protein L18P [K02881]
rpl22p (NADRNF5_1266): 50S ribosomal protein L22P [K02890]
rpl23p (NADRNF5_1264): 50S ribosomal protein L23P [K02892]
rpl24p (NADRNF5_1272): 50S ribosomal protein L24P [K02895]
rpmC (NADRNF5_1268): 50S ribosomal protein L29P [K02904]
rpl30p (NADRNF5_1779): 50S ribosomal protein L30P [K02907]
